Organism: Pontibacter mangrovi. Proteins placed by automatic annotation (unreviewed entries).

Member: ribonucleoside-diphosphate reductase (EC 1.17.4.1). Genes: FJM65_05480 (A0A501WAG3), FJM65_05475 (A0A501WBN4)
  a 2'-deoxyribonucleoside 5'-diphosphate + [thioredoxin]-disulfide + H2O = a ribonucleoside 5'-diphosphate + [thioredoxin]-dithiol [RHEA:23252]

Pathway: DNA replication (genetic information processing) in Pontibacter mangrovi.
